Pathway: Fatty acid biosynthesis - Ammodytes marinus (lesser sand-eel)
KEGG pathway ammm00061
Organism: Ammodytes marinus (lesser sand-eel)
Derived from the reference map by orthology, which does not show that the pathway is active here.
Only part of this genome's gene assignments is listed here.
Class: Metabolism > Lipid metabolism

Fatty acid biosynthesis, elongation (module M00083, complete in this genome)
Step 1: Acetyl-[acyl-carrier protein] + Malonyl-[acyl-carrier protein] => Acetoacetyl-[acp]. Acetyl-[acyl-carrier protein] + Malonyl-[acyl-carrier protein] <=> Acetoacetyl-[acp] + CO2 + Acyl-carrier protein (R04355, EC 2.3.1.179, 2.3.1.85). Catalysed by fatty acid synthase, animal type: fasn (307266932); 3-oxoacyl-[acyl-carrier-protein] synthase II: oxsm (307264498).
Step 2: Acetoacetyl-[acp] <=> (3R)-3-Hydroxybutanoyl-[acyl-carrier protein]. (3R)-3-Hydroxybutanoyl-[acyl-carrier protein] + NADP+ <=> Acetoacetyl-[acp] + NADPH + H+ (R04533, EC 2.3.1.85). Catalysed by fatty acid synthase, animal type: fasn.
Step 3: (3R)-3-Hydroxybutanoyl-[acyl-carrier protein] <=> But-2-enoyl-[acyl-carrier protein]. (3R)-3-Hydroxybutanoyl-[acyl-carrier protein] <=> But-2-enoyl-[acyl-carrier protein] + H2O (R04428, EC 2.3.1.85). Catalysed by fatty acid synthase, animal type: fasn.
Step 4: But-2-enoyl-[acyl-carrier protein] <=> Butyryl-[acp]. Butyryl-[acp] + NADP+ <=> But-2-enoyl-[acyl-carrier protein] + NADPH + H+ (R04430, EC 2.3.1.85, 1.3.1.-). Catalysed by fatty acid synthase, animal type: fasn; mitochondrial enoyl-[acyl-carrier protein] reductase / trans-2-enoyl-CoA reductase: mecr (307259066).
Step 5: Butyryl-[acp] + Malonyl-[acyl-carrier protein] => 3-Oxohexanoyl-[acp]. Butyryl-[acp] + Malonyl-[acyl-carrier protein] <=> 3-Oxohexanoyl-[acp] + CO2 + Acyl-carrier protein (R04952, EC 2.3.1.179, 2.3.1.85). Catalysed by fatty acid synthase, animal type: fasn; 3-oxoacyl-[acyl-carrier-protein] synthase II: oxsm.
Step 6: 3-Oxohexanoyl-[acp] <=> (3R)-3-Hydroxyhexanoyl-[acyl-carrier protein]. (3R)-3-Hydroxyhexanoyl-[acyl-carrier protein] + NADP+ <=> 3-Oxohexanoyl-[acp] + NADPH + H+ (R04953, EC 2.3.1.85). Catalysed by fatty acid synthase, animal type: fasn.
Step 7: (3R)-3-Hydroxyhexanoyl-[acyl-carrier protein] <=> trans-Hex-2-enoyl-[acp]. (3R)-3-Hydroxyhexanoyl-[acyl-carrier protein] <=> trans-Hex-2-enoyl-[acp] + H2O (R04954, EC 2.3.1.85). Catalysed by fatty acid synthase, animal type: fasn.
Step 8: trans-Hex-2-enoyl-[acp] <=> Hexanoyl-[acp]. Hexanoyl-[acp] + NADP+ <=> trans-Hex-2-enoyl-[acp] + NADPH + H+ (R04956, EC 2.3.1.85, 1.3.1.-). Catalysed by fatty acid synthase, animal type: fasn; mitochondrial enoyl-[acyl-carrier protein] reductase / trans-2-enoyl-CoA reductase: mecr.
Step 9: Hexanoyl-[acp] + Malonyl-[acyl-carrier protein] => 3-Oxooctanoyl-[acp]. Hexanoyl-[acp] + Malonyl-[acyl-carrier protein] <=> 3-Oxooctanoyl-[acp] + CO2 + Acyl-carrier protein (R04957, EC 2.3.1.179, 2.3.1.85). Catalysed by fatty acid synthase, animal type: fasn; 3-oxoacyl-[acyl-carrier-protein] synthase II: oxsm.
Step 10: 3-Oxooctanoyl-[acp] <=> (3R)-3-Hydroxyoctanoyl-[acyl-carrier protein]. (3R)-3-Hydroxyoctanoyl-[acyl-carrier protein] + NADP+ <=> 3-Oxooctanoyl-[acp] + NADPH + H+ (R04536, EC 2.3.1.85). Catalysed by fatty acid synthase, animal type: fasn.
Step 11: (3R)-3-Hydroxyoctanoyl-[acyl-carrier protein] <=> trans-Oct-2-enoyl-[acp]. (3R)-3-Hydroxyoctanoyl-[acyl-carrier protein] <=> trans-Oct-2-enoyl-[acp] + H2O (R04537, EC 2.3.1.85). Catalysed by fatty acid synthase, animal type: fasn.
Step 12: trans-Oct-2-enoyl-[acp] <=> Octanoyl-[acp]. Octanoyl-[acp] + NADP+ <=> trans-Oct-2-enoyl-[acp] + NADPH + H+ (R04959, EC 2.3.1.85, 1.3.1.-). Catalysed by fatty acid synthase, animal type: fasn; mitochondrial enoyl-[acyl-carrier protein] reductase / trans-2-enoyl-CoA reductase: mecr.
Step 13: Octanoyl-[acp] + Malonyl-[acyl-carrier protein] => 3-Oxodecanoyl-[acp]. Octanoyl-[acp] + Malonyl-[acyl-carrier protein] <=> 3-Oxodecanoyl-[acp] + CO2 + Acyl-carrier protein (R04960, EC 2.3.1.179, 2.3.1.85). Catalysed by fatty acid synthase, animal type: fasn; 3-oxoacyl-[acyl-carrier-protein] synthase II: oxsm.
Step 14: 3-Oxodecanoyl-[acp] <=> (3R)-3-Hydroxydecanoyl-[acyl-carrier protein]. (3R)-3-Hydroxydecanoyl-[acyl-carrier protein] + NADP+ <=> 3-Oxodecanoyl-[acp] + NADPH (R04534, EC 2.3.1.85). Catalysed by fatty acid synthase, animal type: fasn.
Step 15: (3R)-3-Hydroxydecanoyl-[acyl-carrier protein] <=> trans-Dec-2-enoyl-[acp]. (3R)-3-Hydroxydecanoyl-[acyl-carrier protein] <=> trans-Dec-2-enoyl-[acp] + H2O (R04535, EC 2.3.1.85). Catalysed by fatty acid synthase, animal type: fasn.
Step 16: trans-Dec-2-enoyl-[acp] <=> Decanoyl-[acp]. Decanoyl-[acp] + NADP+ <=> trans-Dec-2-enoyl-[acp] + NADPH + H+ (R04962, EC 2.3.1.85, 1.3.1.-). Catalysed by fatty acid synthase, animal type: fasn; mitochondrial enoyl-[acyl-carrier protein] reductase / trans-2-enoyl-CoA reductase: mecr.
Step 17: Decanoyl-[acp] + Malonyl-[acyl-carrier protein] => 3-Oxododecanoyl-[acp]. Decanoyl-[acp] + Malonyl-[acyl-carrier protein] <=> 3-Oxododecanoyl-[acp] + CO2 + Acyl-carrier protein (R04963, EC 2.3.1.179, 2.3.1.85). Catalysed by fatty acid synthase, animal type: fasn; 3-oxoacyl-[acyl-carrier-protein] synthase II: oxsm.
Step 18: 3-Oxododecanoyl-[acp] <=> (3R)-3-Hydroxydodecanoyl-[acyl-carrier protein]. (3R)-3-Hydroxydodecanoyl-[acyl-carrier protein] + NADP+ <=> 3-Oxododecanoyl-[acp] + NADPH + H+ (R04964, EC 2.3.1.85). Catalysed by fatty acid synthase, animal type: fasn.
Step 19: (3R)-3-Hydroxydodecanoyl-[acyl-carrier protein] <=> trans-Dodec-2-enoyl-[acp]. (3R)-3-Hydroxydodecanoyl-[acyl-carrier protein] <=> trans-Dodec-2-enoyl-[acp] + H2O (R04965, EC 2.3.1.85). Catalysed by fatty acid synthase, animal type: fasn.
Step 20: trans-Dodec-2-enoyl-[acp] <=> Dodecanoyl-[acyl-carrier protein]. Dodecanoyl-[acyl-carrier protein] + NADP+ <=> trans-Dodec-2-enoyl-[acp] + NADPH + H+ (R04725, EC 2.3.1.85, 1.3.1.-). Catalysed by fatty acid synthase, animal type: fasn; mitochondrial enoyl-[acyl-carrier protein] reductase / trans-2-enoyl-CoA reductase: mecr.
Step 21: Dodecanoyl-[acyl-carrier protein] + Malonyl-[acyl-carrier protein] => 3-Oxotetradecanoyl-[acp]. Dodecanoyl-[acyl-carrier protein] + Malonyl-[acyl-carrier protein] <=> 3-Oxotetradecanoyl-[acp] + CO2 + Acyl-carrier protein (R04726, EC 2.3.1.179, 2.3.1.85). Catalysed by fatty acid synthase, animal type: fasn; 3-oxoacyl-[acyl-carrier-protein] synthase II: oxsm.
Step 22: 3-Oxotetradecanoyl-[acp] <=> (3R)-3-Hydroxytetradecanoyl-[acyl-carrier protein]. (3R)-3-Hydroxytetradecanoyl-[acyl-carrier protein] + NADP+ <=> 3-Oxotetradecanoyl-[acp] + NADPH + H+ (R04566, EC 2.3.1.85). Catalysed by fatty acid synthase, animal type: fasn.
Step 23: (3R)-3-Hydroxytetradecanoyl-[acyl-carrier protein] <=> trans-Tetradec-2-enoyl-[acp]. (3R)-3-Hydroxytetradecanoyl-[acyl-carrier protein] <=> trans-Tetradec-2-enoyl-[acp] + H2O (R04568, EC 2.3.1.85). Catalysed by fatty acid synthase, animal type: fasn.
Step 24: trans-Tetradec-2-enoyl-[acp] <=> Tetradecanoyl-[acp]. Tetradecanoyl-[acp] + NADP+ <=> trans-Tetradec-2-enoyl-[acp] + NADPH + H+ (R04967, EC 2.3.1.85, 1.3.1.-). Catalysed by fatty acid synthase, animal type: fasn; mitochondrial enoyl-[acyl-carrier protein] reductase / trans-2-enoyl-CoA reductase: mecr.
Step 25: Tetradecanoyl-[acp] + Malonyl-[acyl-carrier protein] => 3-Oxohexadecanoyl-[acp]. Tetradecanoyl-[acp] + Malonyl-[acyl-carrier protein] <=> 3-Oxohexadecanoyl-[acp] + CO2 + Acyl-carrier protein (R04968, EC 2.3.1.179, 2.3.1.85). Catalysed by fatty acid synthase, animal type: fasn; 3-oxoacyl-[acyl-carrier-protein] synthase II: oxsm.
Step 26: 3-Oxohexadecanoyl-[acp] <=> (3R)-3-Hydroxypalmitoyl-[acyl-carrier protein]. (3R)-3-Hydroxypalmitoyl-[acyl-carrier protein] + NADP+ <=> 3-Oxohexadecanoyl-[acp] + NADPH + H+ (R04543, EC 2.3.1.85). Catalysed by fatty acid synthase, animal type: fasn.
Step 27: (3R)-3-Hydroxypalmitoyl-[acyl-carrier protein] <=> trans-Hexadec-2-enoyl-[acp]. (3R)-3-Hydroxypalmitoyl-[acyl-carrier protein] <=> trans-Hexadec-2-enoyl-[acp] + H2O (R04544, EC 2.3.1.85). Catalysed by fatty acid synthase, animal type: fasn.
Step 28: trans-Hexadec-2-enoyl-[acp] <=> Hexadecanoyl-[acp]. Hexadecanoyl-[acp] + NADP+ <=> trans-Hexadec-2-enoyl-[acp] + NADPH + H+ (R04970, EC 2.3.1.85, 1.3.1.-). Catalysed by fatty acid synthase, animal type: fasn; mitochondrial enoyl-[acyl-carrier protein] reductase / trans-2-enoyl-CoA reductase: mecr.

Fatty acid biosynthesis, initiation (module M00082, partly present)
Step 1: Acetyl-CoA <=> Malonyl-CoA. ATP + Acetyl-CoA + HCO3- <=> ADP + Orthophosphate + Malonyl-CoA (R00742, EC 6.4.1.2). Catalysed by acetyl-CoA carboxylase / biotin carboxylase 2: acacb (307265913).
Step 2: Malonyl-CoA => Malonyl-[acyl-carrier protein]. Malonyl-CoA + Acyl-carrier protein <=> CoA + Malonyl-[acyl-carrier protein] (R01626, EC 2.3.1.85). Catalysed by fatty acid synthase, animal type: fasn.
Step 3: From the substrate of step 1: Acetyl-CoA => Acetyl-[acyl-carrier protein]. Acetyl-CoA + Acyl-carrier protein <=> CoA + Acetyl-[acyl-carrier protein] (R01624, EC 2.3.1.85). Catalysed by fatty acid synthase, animal type: fasn.
Step 4: Acetyl-[acyl-carrier protein] + Malonyl-[acyl-carrier protein] => Acetoacetyl-[acp]. Reaction R04355 (fasn, oxsm), as in step 1 of module M00083.

Further reactions
  Hexadecanoic acid => Palmitoyl-CoA. ATP + Hexadecanoic acid + CoA <=> AMP + Palmitoyl-CoA + Diphosphate (R01280, EC 6.2.1.3). Catalysed by long-chain-fatty-acid---CoA ligase: acsl1a (307252031), acsl3b (307255799), acsl4a (307256579), acsl2 (307260241), acsl6 (307260978), acsl5 (307267211), acsl3a (307271383).
  Acyl-[acyl-carrier protein] + Malonyl-[acyl-carrier protein] => 3-Oxoacyl-[acyl-carrier protein]. Acyl-[acyl-carrier protein] + Malonyl-[acyl-carrier protein] <=> 3-Oxoacyl-[acyl-carrier protein] + CO2 + Acyl-carrier protein (R02768, EC 2.3.1.179). Catalysed by 3-oxoacyl-[acyl-carrier-protein] synthase II: oxsm.
  trans-2,3-Dehydroacyl-[acyl-carrier protein] <=> Acyl-[acyl-carrier protein]. Acyl-[acyl-carrier protein] + NADP+ <=> trans-2,3-Dehydroacyl-[acyl-carrier protein] + NADPH + H+ (R01404, EC 1.3.1.-). Catalysed by fatty acid synthase, animal type: fasn; mitochondrial enoyl-[acyl-carrier protein] reductase / trans-2-enoyl-CoA reductase: mecr.
  Hexadecanoyl-[acp] + Malonyl-[acyl-carrier protein] => 3-Oxostearoyl-[acp]. Hexadecanoyl-[acp] + Malonyl-[acyl-carrier protein] <=> 3-Oxostearoyl-[acp] + Acyl-carrier protein + CO2 (R07762, EC 2.3.1.179). Catalysed by 3-oxoacyl-[acyl-carrier-protein] synthase II: oxsm.
  Octanoyl-[acp] => Octanoic acid. Octanoyl-[acp] + H2O <=> Acyl-carrier protein + Octanoic acid (R08157, EC 3.1.2.21). Catalysed by medium-chain acyl-[acyl-carrier-protein] hydrolase: olah (307263801).
  Decanoyl-[acp] => Decanoic acid. Decanoyl-[acp] + H2O <=> Acyl-carrier protein + Decanoic acid (R08158, EC 3.1.2.21). Catalysed by medium-chain acyl-[acyl-carrier-protein] hydrolase: olah.
  Dodecanoyl-[acyl-carrier protein] => Dodecanoic acid. Dodecanoyl-[acyl-carrier protein] + H2O <=> Acyl-carrier protein + Dodecanoic acid (R04014, EC 3.1.2.21). Catalysed by medium-chain acyl-[acyl-carrier-protein] hydrolase: olah.
  Tetradecanoyl-[acp] => Tetradecanoic acid. Tetradecanoyl-[acp] + H2O <=> Acyl-carrier protein + Tetradecanoic acid (R08159, EC 3.1.2.14). Catalysed by fatty acid synthase, animal type: fasn.
  Hexadecanoyl-[acp] => Hexadecanoic acid. Hexadecanoyl-[acp] + H2O <=> Acyl-carrier protein + Hexadecanoic acid (R01706, EC 2.3.1.85). Catalysed by fatty acid synthase, animal type: fasn.
  Malonyl-CoA + Acetyl-CoA => Long-chain fatty acid. Acetyl-CoA + n Malonyl-CoA + 2n NADPH + 2n H+ <=> Long-chain fatty acid + n CO2 + 2n NADP+ + (n+1) CoA + n H2O (R05188, EC 2.3.1.85). Catalysed by fatty acid synthase, animal type: fasn.
  Long-chain fatty acid => Long-chain acyl-CoA. ATP + Long-chain fatty acid + CoA <=> AMP + Diphosphate + Long-chain acyl-CoA (R00390, EC 6.2.1.3). Catalysed by long-chain-fatty-acid---CoA ligase: acsl1a, acsl3b, acsl4a, acsl2, acsl6, acsl5, acsl3a.
  Long-chain acyl-[acyl-carrier protein] => Long-chain fatty acid. Long-chain acyl-[acyl-carrier protein] + H2O <=> Acyl-carrier protein + Long-chain fatty acid (R12329, EC 3.1.2.21). Catalysed by medium-chain acyl-[acyl-carrier-protein] hydrolase: olah.

Modules complete in this genome
  beta-Oxidation, acyl-CoA synthesis (M00086)
  Fatty acid biosynthesis, elongation (M00083)
